A KEGG organism pathway
Organism: Peribacillus sedimenti (Prokaryotes > Bacteria > Bacilli > Peribacillus)
Genes are placed on KEGG's reference pathway by orthology. The organism may not use every step.
Only part of this genome's gene assignments is listed here.

Reactions
- 4-Chlorocatechol => 3-Chloro-cis,cis-muconate. 4-Chlorocatechol + Oxygen <=> 3-Chloro-cis,cis-muconate (R04258, EC 1.13.11.1). Catalysed by catechol 1,2-dioxygenase: V1500_14330.
- 4-Chlorocatechol => 5-Chloro-2-hydroxymuconic semialdehyde. 4-Chlorocatechol + Oxygen <=> 5-Chloro-2-hydroxymuconic semialdehyde (R05406, EC 1.13.11.2). Catalysed by catechol 2,3-dioxygenase: V1500_05150.
- Tetrachlorocatechol => Tetrachloro-cis,cis-muconate. Tetrachlorocatechol + Oxygen <=> Tetrachloro-cis,cis-muconate (R09134, EC 1.13.11.1). Catalysed by catechol 1,2-dioxygenase: V1500_14330.

The pathway described above: Chlorocyclohexane and chlorobenzene degradation - Peribacillus sedimenti
KEGG pathway pesi00361
Class: Metabolism > Xenobiotics biodegradation and metabolism
